5-phospho-alpha-D-ribose 1-diphosphate biosynthesis in Paenacidovorax monticola

Class: Metabolic intermediate biosynthesis. Proteins placed by automatic annotation (unreviewed entries).

Sub-pathway: 5-phospho-alpha-D-ribose 1-diphosphate from D-ribose 5-phosphate (route I)
Step 1 of 1: ribose-phosphate diphosphokinase (EC 2.7.6.1). Genes: prs (H9L24_20320, A0A7H0HF49)
  D-ribose 5-phosphate + ATP = 5-phospho-alpha-D-ribose 1-diphosphate + AMP + H(+) [RHEA:15609]
